A KEGG organism pathway
Organism: Thermaerobacillus caldiproteolyticus (Prokaryotes > Bacteria > Bacilli > Thermaerobacillus)
Genes are placed on KEGG's reference pathway by orthology. The organism may not use every step.

[Genes]
  fliE (ISX45_03355): flagellar hook-basal body complex protein FliE [K02408]
  fliF (ISX45_03360): flagellar M-ring protein FliF [K02409]
  fliG (ISX45_03365): flagellar motor switch protein FliG [K02410]
  fliH (ISX45_03370): flagellar assembly protein FliH [K02411]
  fliI (ISX45_03375): flagellar protein export ATPase FliI [K02412; EC 7.4.2.8]
  fliJ (ISX45_03380): flagellar biosynthesis chaperone FliJ [K02413]
  ISX45_03390: flagellar hook-length control protein FliK [K02414]
  fliL (ISX45_03410): flagellar basal body-associated protein FliL [K02415]
  fliM (ISX45_03415): flagellar motor switch protein FliM [K02416]
  fliY (ISX45_03420): flagellar motor switch phosphatase FliY [K02417]
  fliZ (ISX45_03430): flagella biosynthesis regulatory protein FliZ [K02418]
  fliP (ISX45_03435): flagellar type III secretion system pore protein FliP [K02419]
  fliQ (ISX45_03440): flagellar biosynthesis protein FliQ [K02420]
  fliR (ISX45_03445): flagellar type III secretion system protein FliR [K02421]
  flhA (ISX45_03455): flagellar biosynthesis protein FlhA [K02400]
  flhB (ISX45_03450): flagellar biosynthesis protein FlhB [K02401]
  flgB (ISX45_03345): flagellar basal body rod protein FlgB [K02387]
  flgC (ISX45_03350): flagellar basal body rod protein FlgC [K02388]
  flgD (ISX45_03395): flagellar hook assembly protein FlgD [K02389]
  ISX45_03400: flagellar basal-body rod protein FlgG [K02390]
  ISX45_14775: flagellar hook-basal body protein [K02391]
  ISX45_14770: flagellar hook-basal body protein [K02392]
  flgK (ISX45_14225): flagellar hook-associated protein FlgK [K02396]
  flgL (ISX45_14220): flagellar hook-associated protein FlgL [K02397]
  ISX45_14070: flagellin [K02406]
  ISX45_14200: flagellin [K02406]
  ISX45_14060: flagellar hook-associated protein 2 [K02407]
  fliS (ISX45_14055): flagellar export chaperone FliS [K02422]
  ISX45_14050: flagellar protein FliT [K02423]
  motA (ISX45_10870): flagellar motor stator protein MotA [K02556]
  motB (ISX45_10875): flagellar motor protein MotB [K02557]
  flgM (ISX45_14235): flagellar biosynthesis anti-sigma factor FlgM [K02398]
  ISX45_00460: amino acid ABC transporter substrate-binding protein [K02424]
  rpoD (ISX45_10620): RNA polymerase sigma factor RpoD [K03086]
  ISX45_13755: RNA polymerase factor sigma-54 [K03092]
  ISX45_03500: FliA/WhiG family RNA polymerase sigma factor [K02405]

Name of this pathway: Flagellar assembly - Thermaerobacillus caldiproteolyticus
KEGG pathway acai02040
Class: Cellular Processes > Cell motility
